# Plant reproduction > flowering > autonomous floral-promotion pathway > flowering time factor (FY)

Organism: Manihot esculenta
Source: MapMan bin assignment (MapMan store resource 540)

Genes assigned to this bin (2):
- LOC110626340 (flowering time control protein FY)
- LOC110613676 (flowering time control protein FY)

Identifier: 28.1.2.3
Parent bin: Plant reproduction > flowering > autonomous floral-promotion pathway
